Pathway: IgSF CAM signaling - Meriones unguiculatus (Mongolian gerbil)
KEGG pathway mun04517
Organism: Meriones unguiculatus (Mongolian gerbil) (Eukaryotes > Animals > Mammals > Rodents)
Projected from a reference pathway through KEGG orthologs, so not all of it need apply to this organism.

Interactions and regulation (reference wiring, genes placed by orthology):
Nrcam binds Nrcam.
Nrcam activates the complex of Nrp2 + Plxna1 group (Plxna1, Plxna4, Plxna2, Plxna3), Ank2/Ank3, Ezr and Kcnq2/Kcnq3.
Ank2/Ank3 binds Sptbn1 group (Sptbn1, Sptbn5, Sptbn4, Sptan1, Sptbn2).
Ezr binds Actg1/Actb.
F11r binds F11r.
F11r activates Afdn, Rapgef2, the complex of Pard3 + Pard6a/Pard6b/Pard6g + Prkci and Tjp1/Tjp2.
Rapgef2 activates Rap1a/Rap1b.
Afdn activates Rap1a/Rap1b.
Nfasc binds Nrcam.
Cntn1/Cntn2 binds Nrcam.
Gldn binds Nrcam.
Ntn1 binds Dcc.
Dcc activates Ptk2, Nck1, Pak1 and Plcg1/Plcg2.
Ptk2 activates Fyn/Src.
Fyn/Src activates Rhoa/110540728 [RHOA].
Plcg1/Plcg2 activates D-myo-Inositol 1,4,5-trisphosphate.
Pak1 activates Cdc42 and Rac1.
Nck1 activates Cdc42 and Rac1.
Ntn1 binds the complex of Unc5a group (Unc5a, Unc5b, Unc5c, Unc5d) + Dcc.
The complex of Unc5a group + Dcc activates Ptpn11.
Src activates the complex of Unc5a group + Dcc by phosphorylation.
Ptk2 activates the complex of Unc5a group + Dcc by phosphorylation.
Itga5/Itgb3 binds F11r.
Itgal/Itgb2 binds F11r.
Jam2/Jam3 binds Jam2.
Jam2 activates the complex of Pard3 + Pard6a/Pard6b/Pard6g + Prkci and Tjp1/Tjp2.
Itga4/Itgb1 binds Jam2.
Jam2/Jam3 binds Jam3.
Jam3 activates the complex of Pard3 + Pard6a/Pard6b/Pard6g + Prkci and Tjp1/Tjp2.
Cxadr binds Jam3.
Itgam/Itgb2 binds Jam3.
L1cam binds L1cam.
L1cam activates Kdr, Fgfr1, the complex of Nrp1 + Plxna1 group, Ank2/Ank3, Ezr and Map2.
Map2 binds Tuba8 group (Tuba8, Tubal3, Tubb6, Tubb2a, Tubb3, Tubb4a, Tubb1, Tubb4b, Tubb, 110547396 [TUBA], 110547423 [TUBA], 110548597 [TUBA], 110566956 [TUBA], 132654295 [TUBA], 132655748 [TUBA], 110540284 [TUBB]).
Cntn1/Cntn2 binds L1cam.
Gldn binds Nfasc.
Nfasc activates Ank2/Ank3, Ezr and Scn8a.
Slit1/Slit2 binds Robo1/Robo2.
Robo1/Robo2 activates Srgap3/Srgap2/Srgap1 and Abl1.
Robo1/Robo2 inhibits Akt2/Akt1/Akt3.
Abl1 inhibits Ctnnb1 by phosphorylation.
Ctnnb1 binds Cdh2.
Srgap3/Srgap2/Srgap1 inhibits Cdc42 and Rhoa/110540728 [RHOA].
Akt2/Akt1/Akt3 inhibits Gsk3b by phosphorylation.
Gsk3b inhibits Ctnnb1 by phosphorylation.
Robo3 activates Robo1/Robo2.
Itgax/Itgb2 binds Jam3.
Itga5/Itgb3 binds Jam3.
Igsf5 binds Igsf5.
Igsf5 activates Magi1.
Jaml/Jam3 binds Cxadr.
Cxadr activates Tjp1, Mpdz and Magi1.
Magi1 activates Rap1a/Rap1b.
Cxadr binds Cxadr.
Nrcam binds Nfasc.
The complex of Cntnap1 + Cntn1 binds Nfasc.
Slit2 binds Robo2.
Robo2 inhibits Nck1.
Robo2 activates Srgap3/Srgap2/Srgap1.
Srgap3/Srgap2/Srgap1 inhibits the complex of Myh14 group (Myh14, Myh9, Myh10, Myh11) + Myl9 group (Myl9, Myl6b, Myl6, 110539680 [MYL12], 110539681 [MYL12], 110550148 [MYL12]).
Nck1 activates the complex of Wasl + Pak4 group (Pak4, Pak6, Pak1, Pak2, Pak3, Pak5).
The complex of Wasl + Pak4 group activates Actg1/Actb.
Nphs1 activates Nck1.
Esam binds Esam.
Esam activates Magi1.
Clmp binds Clmp.
Clmp activates Tjp1.
Jaml binds Jaml.
Cxadr binds Jaml.
Cntn1 binds Cntn1.
Cntn1 activates Epb41l3/Epb41l2/Epb41l1 and Fyn.
Epb41l3/Epb41l2/Epb41l1 binds Sptan1/Sptbn2.
Nfasc binds Cntn1.
L1cam binds Cntn1.
Nrcam binds Cntn1.
Ptprz1 binds Cntn1.
Cntn2 binds Cntn2.
Cntn2 activates Epb41l3/Epb41l2/Epb41l1, Kcna1 group (Kcna1, Kcna2, Kcna4, Kcna6) and Lyn.
Cntnap1 activates Cntn1.
Slit2 binds the complex of Robo1 + Robo4.
The complex of Robo1 + Robo4 activates Unc5a group, Cdc42, Pxn and Git1.
Unc5a group inhibits Kdr.
Git1 inhibits Arf6.
Arf6 activates Rac1.
Pxn inhibits Arf6.
Cdc42 activates Baiap2.
Baiap2 indirectly activates Actg1/Actb.
Itga4/Itgb1 binds Jaml.
Ptprd/Ptprf/Ptprs binds Ptprd/Ptprf/Ptprs.
Ptprd/Ptprf/Ptprs activates Ppfia4 group (Ppfia4, Ppfia1, Ppfia3, Ppfia2), the complex of Caskin2/Caskin1 + Cask and Trio.
Ppfia4 group activates Erc1, Rims1, Git1 and Grip2/Grip1.
Trio activates Rhoa/110540728 [RHOA] and Rac1.
Lrfn5/Lrfn4 binds Ptprd/Ptprf/Ptprs.
Lrrc4b binds Ptprd/Ptprf/Ptprs.
Lrrc4c binds Ptprf.
Ncam1/Ncam2 binds Cntn2.
L1cam binds Cntn2.
Nrcam binds Cntn2.
App binds Cntn2.
Ptprz1 binds Cntn2.
Cntnap2 activates Cntn2.
Nphs1 binds Nphs1 and Kirrel2/Kirrel3/Kirrel1.
Kirrel2/Kirrel3/Kirrel1 activates Cd2ap, Tjp1, Nck1/Nck2, the complex of Pard3 + Pard6a/Pard6b/Pard6g + Prkci and Cask.
Nck1/Nck2 indirectly activates Wasl.
Wasl indirectly activates Arpc5 group (Arpc5, Arpc5l, Arpc4, Arpc3, Arpc1b, Arpc1a, Actr3, Actr3b, Actr2, Arpc2, 110543564 [ARPC5], 110544163 [ARPC5], 110543688 [ARPC1A_B]).
Arpc5 group activates Actg1/Actb.
Tjp1 indirectly activates Magi1/Magi2.
Magi1/Magi2 activates Actg1/Actb.
Cd2ap indirectly activates Nphs2.
Nphs2 activates Trpc6 and Actg1/Actb.
Nphs1 activates Cd2ap, Tjp1, Nck1/Nck2 and the complex of Pard3 + Pard6a/Pard6b/Pard6g + Prkci.
Kirrel2/Kirrel3/Kirrel1 binds Nphs1 and Kirrel2/Kirrel3/Kirrel1.
Ntrk3 binds Ptprs.
Ptprs activates Ctnnb1 by dephosphorylation.
Ctnnb1 binds Cdh1.
Lrrtm4 binds Ptprs.
Slitrk1 group (Slitrk1, Slitrk4, Slitrk5, Slitrk6, Slitrk2) binds Ptprs.
Il1rapl1/Il1rapl2 binds Ptprd.
Ptprd activates Mtss2/Mtss1.
Il1rap binds Ptprd.
Nlgn2/Nlgn1/Nlgn3 binds Ptprd.
Mpz binds Mpz.
Mpz activates 110553638 [PMP2], Pmp22 and Mbp.
Fga/Fgb/Fgg binds Icam1.
Icam1 indirectly activates Prkca/Prkcb/Prkcg via Calcium cation.
Icam1 indirectly activates Rhoa/Rac1/110540728 [RHOA].
Icam1 activates Msn/Rdx/Ezr and Actn1/Actn4.
Rhoa/Rac1/110540728 [RHOA] indirectly activates Ptk2, Bcar1, Pxn and Mylk group (Mylk, Mylk2, Mylk3, Mylk4).
Rhoa/Rac1/110540728 [RHOA] activates Msn/Rdx/Ezr and Actn1/Actn4.
Actn1/Actn4 binds Actg1/Actb.
Msn/Rdx/Ezr binds Actg1/Actb.
Prkca/Prkcb/Prkcg indirectly activates Mapk14 group (Mapk14, Mapk13, Mapk12, Mapk11), Mapk8/Mapk9/Mapk10 and Mapk3/Mapk1.
Itgam/Itgb2 binds Icam1 and Icam2.
Icam2 activates Msn/Rdx/Ezr and Actn1/Actn4.
Itgal/Itgb2 binds Icam1 and Icam2.
Slitrk1/Slitrk3/Slitrk2 binds Ptprd.
Nectin3/Nectin1/Nectin4 binds Nectin1.
Nectin1 activates Afdn.
Afdn activates Lmo7, Ssx2ip, Actn1/Actn4, Sorbs1, Vcl and Cdc42.
Ssx2ip activates Actg1/Actb.
Lmo7 activates Actg1/Actb.
Actn1/Actn4 activates Actg1/Actb.
Cdc42 indirectly activates Iqgap1.
Rap1a/Rap1b indirectly activates Iqgap1.
Sorbs1 activates Actg1/Actb.
Vcl activates Actg1/Actb.
Nectin3/Nectin2 binds Nectin2.
Nectin2 activates Afdn.
Tigit binds Nectin2.
GD1b/D-Galactosyl-N-acetyl-D-galactosaminyl-(N-acetylneuraminyl)-D-galactosyl-D-glucosylceramide/N-Acetylneuraminyl-D-galactosyl-N-acetyl-D-galactosaminyl-(N-acetylneuraminyl)-D-galactosyl-D-glucosylceramide binds Mag.
Mag activates Tuba8 group and Dynll1/Dynll2.
Cd244 binds Cd48.
Cd48 activates Sh2d1a, Sh2d1b, Ptpn6/Ptpn11, Inpp5d and Csk.
Sh2d1a activates Fyn/Lck.
Fyn/Lck activates Prkcq and Inpp5d by phosphorylation.
Inpp5d indirectly activates Dok1/Dok2.
Dok1/Dok2 indirectly activates Rasa1.
Sh2d1b activates Fyn.
Fyn activates Plcg1/Plcg2 by phosphorylation.
Plcg1/Plcg2 indirectly activates Calcium cation.
Plcg1/Plcg2 indirectly activates Mapk3/Mapk1.
Cd226 binds Nectin2.
Nectin3 group (Nectin3, Nectin1, Nectin2, Nectin4, 110563713 [PVR]) binds Nectin3.
Nectin3 activates Afdn.
Tigit binds Nectin3.
Nectin1/Nectin4 binds Nectin4.
Nectin4 activates Afdn.
Cadm4 group (Cadm4, Cadm1, Cadm3, Nectin1) binds Cadm3.
Cadm3 activates Cask, Mpp3/Pals2 and Epb41l3/Epb41l2/Epb41l1.
Mpp3/Pals2 indirectly activates Actg1/Actb.
Cask indirectly activates Actg1/Actb.
Epb41l3/Epb41l2/Epb41l1 indirectly activates Actg1/Actb.
Cadm1/Nectin3/Cadm3 binds Cadm1.
Cadm1 activates Cask, Mpp3/Pals2 and Epb41l3/Epb41l2/Epb41l1.
Cd2 binds Cd48.
Ly9 binds Ly9.
Ly9 activates Sh2d1a, Sh2d1b, Ptpn6/Ptpn11, Inpp5d and Csk.
Cd48 binds Cd244.
Cd244 activates Sh2d1a, Sh2d1b, Ptpn6/Ptpn11, Inpp5d and Csk.
Cd84 binds Cd84.
Cd84 activates Sh2d1a, Sh2d1b, Ptpn6/Ptpn11, Inpp5d and Csk.
Slamf7 binds Slamf7.
Slamf7 activates Sh2d1a, Sh2d1b, Ptpn6/Ptpn11, Inpp5d and Csk.
Crtam binds Cadm1.
Nectin2/110563713 [PVR] binds Cd226.
Cd226 activates the complex of Itgal/Itgb2 + Fyn and Grb2.
Grb2 activates Lcp2.
Grb2 indirectly activates Pik3r2 group (Pik3r2, Pik3r1, Pik3r3, Pik3cb, Pik3ca, Pik3cd).
Pik3r2 group indirectly activates Akt2/Akt1/Akt3.
Akt2/Akt1/Akt3 inhibits Foxo1 by phosphorylation.
Lcp2 indirectly activates Vav1/Vav3/Vav2.
Vav1/Vav3/Vav2 indirectly activates Plcg1/Plcg2.
Cd80 binds Cd28.
Cd28 activates Pik3r2 group and Grb2.
Pik3r2 group indirectly activates Pdpk1.
Pdpk1 indirectly activates Akt2/Akt1/Akt3.
Cd86 binds Cd28.
Nectin3/Nectin2/110563713 [PVR] binds Tigit.
Tigit activates Grb2.
Grb2 activates Inpp5d.
Inpp5d indirectly inhibits Map2k1/Map2k2, Pik3r2 group and Traf6.

Genes:
Mylk (110547228): myosin light chain kinase, smooth muscle isoform X1 [K00907; EC 2.7.11.18]
Mylk2 (110550095): myosin light chain kinase 2, skeletal/cardiac muscle [K00907; EC 2.7.11.18]
Mylk3 (110552995): myosin light chain kinase 3 isoform X1 [K00907; EC 2.7.11.18]
Mylk4 (110558635): myosin light chain kinase family member 4 [K00907; EC 2.7.11.18]
Pik3cb (110548394): phosphatidylinositol 4,5-bisphosphate 3-kinase catalytic subunit beta isoform isoform X1 [K00922; EC 2.7.1.153]
Pik3ca (110556252): phosphatidylinositol 4,5-bisphosphate 3-kinase catalytic subunit alpha isoform [K00922; EC 2.7.1.153]
Pik3cd (110565112): phosphatidylinositol 4,5-bisphosphate 3-kinase catalytic subunit delta isoform isoform X1 [K00922; EC 2.7.1.153]
Plcg1 (110552794): 1-phosphatidylinositol 4,5-bisphosphate phosphodiesterase gamma-1 isoform X1 [K01116; EC 3.1.4.11]
Ctnnb1 (110561755): catenin beta-1 [K02105]
Pik3r2 (110549145): phosphatidylinositol 3-kinase regulatory subunit beta [K02649]
Pik3r1 (110553683): phosphatidylinositol 3-kinase regulatory subunit alpha isoform X1 [K02649]
Pik3r3 (110563512): phosphatidylinositol 3-kinase regulatory subunit gamma isoform X1 [K02649]
Prkca (110555335): protein kinase C alpha type [K02677; EC 2.7.11.13]
Gsk3b (110555390): glycogen synthase kinase-3 beta isoform X4 [K03083; EC 2.7.11.26]
Inpp5d (110552950): phosphatidylinositol 3,4,5-trisphosphate 5-phosphatase 1 isoform X1 [K03084; EC 3.1.3.86]
Traf6 (110557497): TNF receptor-associated factor 6 [K03175; EC 2.3.2.27]
Fga (110547218): fibrinogen alpha chain [K03903]
Fgb (110547216): fibrinogen beta chain [K03904]
Fgg (110547217): fibrinogen gamma chain isoform X1 [K03905]
Pard3 (110554854): partitioning defective 3 homolog isoform X1 [K04237]
Rasa1 (110564462): ras GTPase-activating protein 1 [K04352]
Rap1a (110549551): ras-related protein Rap-1A [K04353]
Fgfr1 (110563307): fibroblast growth factor receptor 1 isoform X1 [K04362; EC 2.7.10.1]
Grb2 (110547825): growth factor receptor-bound protein 2 [K04364]
Map2k1 (110559000): dual specificity mitogen-activated protein kinase kinase 1 [K04368; EC 2.7.12.2]
Map2k2 (110555605): dual specificity mitogen-activated protein kinase kinase 2 isoform X1 [K04369; EC 2.7.12.2]
Mapk3 (110547978): mitogen-activated protein kinase 3 [K04371; EC 2.7.11.24]
Mapk1 (110553796): mitogen-activated protein kinase 1 isoform X2 [K04371; EC 2.7.11.24]
Rac1 (110557417): ras-related C3 botulinum toxin substrate 1 isoform X1 [K04392]
Cdc42 (110545010): cell division control protein 42 homolog isoform X2 [K04393]
Pak1 (110547315): serine/threonine-protein kinase PAK 1 [K04409; EC 2.7.11.1]
Pak2 (110553293): serine/threonine-protein kinase PAK 2 [K04410; EC 2.7.11.1]
Mapk8 (110552285): mitogen-activated protein kinase 8 isoform X1 [K04440; EC 2.7.11.24]
Mapk9 (110557386): mitogen-activated protein kinase 9 isoform X1 [K04440; EC 2.7.11.24]
Mapk10 (110562875): mitogen-activated protein kinase 10 isoform X1 [K04440; EC 2.7.11.24]
Mapk14 (110546562): mitogen-activated protein kinase 14 isoform X1 [K04441; EC 2.7.11.24]
Mapk13 (110546585): mitogen-activated protein kinase 13 [K04441; EC 2.7.11.24]
Mapk12 (110549673): mitogen-activated protein kinase 12 [K04441; EC 2.7.11.24]
Mapk11 (110549680): mitogen-activated protein kinase 11 isoform X1 [K04441; EC 2.7.11.24]
Akt2 (110556719): RAC-beta serine/threonine-protein kinase isoform X1 [K04456; EC 2.7.11.1]
Akt1 (110558966): RAC-alpha serine/threonine-protein kinase [K04456; EC 2.7.11.1]
Akt3 (110564898): RAC-gamma serine/threonine-protein kinase isoform X1 [K04456; EC 2.7.11.1]
110540728: transforming protein RhoA-like isoform X1 [K04513]
Rhoa (110565123): transforming protein RhoA isoform X2 [K04513]
App (110561809): amyloid-beta precursor protein isoform X1 [K04520]
Il1rap (110541070): interleukin-1 receptor accessory protein isoform X1 [K04723]
Scn8a (110559144): voltage-gated sodium channel type VIII alpha [K04840]
Kcna1 (110545564): potassium voltage-gated channel Shaker-related subfamily A member 1 [K04874]
Kcna2 (110558267): potassium voltage-gated channel Shaker-related subfamily A member 2 [K04875]
Kcna4 (110565171): potassium voltage-gated channel subfamily A member 4 [K04877]
Kcna6 (110545559): potassium voltage-gated channel Shaker-related subfamily A member 6 [K04879]
Kcnq2 (110553705): potassium voltage-gated channel KQT-like subfamily member 2 [K04927]
Kcnq3 (110551455): potassium voltage-gated channel KQT-like subfamily member 3 [K04928]
Trpc6 (110540902): transient receptor potential cation channel subfamily C member 6 [K04969]
Kdr (110556944): vascular endothelial growth factor receptor 2 [K05098; EC 2.7.10.1]
Ntrk3 (110552446): NT-3 growth factor receptor isoform X4 [K05101; EC 2.7.10.1]
Il1rapl1 (110543568): interleukin-1 receptor accessory protein-like 1 [K05170]
Il1rapl2 (110543948): X-linked interleukin-1 receptor accessory protein-like 2 [K05170]
Cd80 (110555398): T-lymphocyte activation antigen CD80 isoform X1 [K05412]
Cd86 (110540129): T-lymphocyte activation antigen CD86 isoform X1 [K05413]
Baiap2 (110549956): brain-specific angiogenesis inhibitor 1-associated protein 2 isoform X1 [K05627]
Magi2 (110558629): membrane-associated guanylate kinase, WW and PDZ domain-containing protein 2 isoform X1 [K05629]
Magi1 (110545672): membrane-associated guanylate kinase, WW and PDZ domain-containing protein 1 isoform X1 [K05631]
Cdh1 (110545977): cadherin-1 [K05689]
Actg1 (110548804): actin, cytoplasmic 2 [K05692]
Actb (110558188): actin, cytoplasmic 1 [K05692]
Ptprf (110552929): receptor-type tyrosine-protein phosphatase F isoform X1 [K05695; EC 3.1.3.48]
Ptpn6 (110548584): tyrosine-protein phosphatase non-receptor type 6 isoform X1 [K05697; EC 3.1.3.48]
Actn1 (110546596): alpha-actinin-1 isoform X1 [K05699]
Actn4 (110552530): alpha-actinin-4 isoform X1 [K05699]
Vcl (110551998): vinculin isoform X1 [K05700]
Tjp1 (110546439): tight junction protein ZO-1 isoform X5 [K05701]
Afdn (110552572): afadin isoform X15 [K05702]
Fyn (110561016): tyrosine-protein kinase Fyn isoform X3 [K05703; EC 2.7.10.2]
Src (110566227): proto-oncogene tyrosine-protein kinase Src isoform X2 [K05704; EC 2.7.10.2]
Itgal (110548001): integrin alpha-L isoform X1 [K05718]
Itgb1 (110554841): integrin beta-1 isoform X2 [K05719]
Ptk2 (110542391): focal adhesion kinase 1 isoform X4 [K05725; EC 2.7.10.2]
Bcar1 (110554744): breast cancer anti-estrogen resistance protein 1 isoform X4 [K05726]
Csk (110558533): tyrosine-protein kinase CSK [K05728; EC 2.7.10.4]
Vav1 (110545611): proto-oncogene vav isoform X1 [K05730]
Vav3 (110547752): guanine nucleotide exchange factor VAV3 isoform X1 [K05730]
Vav2 (110557506): guanine nucleotide exchange factor VAV2 isoform X1 [K05730]
Pak3 (110541384): serine/threonine-protein kinase PAK 3 isoform X1 [K05733; EC 2.7.11.1]
Pak4 (110552542): serine/threonine-protein kinase PAK 4 [K05734; EC 2.7.11.1]
Pak6 (110550597): serine/threonine-protein kinase PAK 6 [K05735; EC 2.7.11.1]
Pak5 (110540522): serine/threonine-protein kinase PAK 5 [K05736; EC 2.7.11.1]
Git1 (110557997): ARF GTPase-activating protein GIT1 isoform X1 [K05737]
110543564: actin-related protein 2/3 complex subunit 5-like [K05754]
110544163: actin-related protein 2/3 complex subunit 5-like [K05754]
Arpc5 (110546195): actin-related protein 2/3 complex subunit 5 [K05754]
Arpc5l (110546507): actin-related protein 2/3 complex subunit 5-like protein isoform X1 [K05754]
Arpc4 (110548950): actin-related protein 2/3 complex subunit 4 [K05755]
Arpc3 (110545345): actin-related protein 2/3 complex subunit 3 [K05756]
110543688: actin-related protein 2/3 complex subunit 1A-like [K05757]
Arpc1b (110563105): actin-related protein 2/3 complex subunit 1B [K05757]
Arpc1a (110563106): actin-related protein 2/3 complex subunit 1A isoform X1 [K05757]
Arpc2 (110566496): actin-related protein 2/3 complex subunit 2 [K05758]
Pxn (110545583): paxillin isoform X1 [K05760]
Rdx (110550934): radixin [K05762]
Msn (110541615): moesin [K05763]
Lyn (110541812): tyrosine-protein kinase Lyn isoform X1 [K05854; EC 2.7.10.2]
Lck (110548547): tyrosine-protein kinase Lck [K05856; EC 2.7.10.2]
Plcg2 (110550263): 1-phosphatidylinositol 4,5-bisphosphate phosphodiesterase gamma-2 [K05859; EC 3.1.4.11]
Prkci (110545685): protein kinase C iota type [K06069; EC 2.7.11.13]
Nectin1 (110548549): nectin-1 [K06081]
Lmo7 (110554372): LIM domain only protein 7 isoform X4 [K06084]
Ssx2ip (110558302): afadin- and alpha-actinin-binding protein isoform X1 [K06085]
Sorbs1 (110546303): sorbin and SH3 domain-containing protein 1 isoform X5 [K06086]
F11r (110554443): junctional adhesion molecule A [K06089]
Pard6a (110546243): partitioning defective 6 homolog alpha isoform X1 [K06093]
Pard6b (110548902): partitioning defective 6 homolog beta isoform X2 [K06093]
Pard6g (110550266): partitioning defective 6 homolog gamma isoform X1 [K06093]
Mpdz (110551838): multiple PDZ domain protein [K06095]
Tjp2 (110555636): tight junction protein 2 [K06098]
Cask (110566465): peripheral plasma membrane protein CASK isoform X1 [K06103; EC 2.7.11.1]
Sptan1 (110553501): spectrin alpha chain, non-erythrocytic 1 isoform X6 [K06114]
Sptbn1 (110554317): spectrin beta, non-erythrocytic 1/4/5 [K06115]
Sptbn5 (110554766): spectrin beta, non-erythrocytic 1/4/5 [K06115]
Sptbn4 (110556727): spectrin beta, non-erythrocytic 1/4/5 [K06115]
Pdpk1 (110553013): 3-phosphoinositide-dependent protein kinase 1 [K06276; EC 2.7.11.1]
Cd2 (110556640): T-cell surface antigen CD2 [K06449]
Itgam (110564544): integrin alpha-M [K06461]
Itgax (110553725): integrin alpha-X isoform X1 [K06462]
Itgb2 (110545086): integrin beta-2 [K06464]
Cd28 (110554770): T-cell-specific surface glycoprotein CD28 [K06470]
Cd48 (110566403): CD48 antigen [K06479]
Itga4 (110552201): integrin alpha-4 [K06483]
Itga5 (110557599): integrin alpha-5 isoform X1 [K06484]
Icam1 (110555772): intercellular adhesion molecule 1 isoform X1 [K06490]
Ncam1 (110555358): neural cell adhesion molecule 1 isoform X1 [K06491]
Ncam2 (110560435): neural cell adhesion molecule 2 isoform X1 [K06491]
Itgb3 (110545659): integrin beta-3 [K06493]
Cd84 (110564802): SLAM family member 5 isoform X1 [K06511]
Icam2 (110547063): intercellular adhesion molecule 2 isoform X2 [K06523]
Nectin2 (110551530): nectin-2 isoform X1 [K06531]
110563713: poliovirus receptor-like isoform X1 [K06539]
L1cam (110560447): neural cell adhesion molecule L1 isoform X2 [K06550]
Cd226 (110542794): CD226 antigen [K06567]
Ly9 (110554425): T-lymphocyte surface antigen Ly-9 [K06570]
Cd244 (110554421): natural killer cell receptor 2B4 isoform X1 [K06582]
Nectin3 (110558384): nectin-3 isoform X1 [K06592]
Nectin4 (110554419): nectin-4 isoform X1 [K06593]
Abl1 (110558915): tyrosine-protein kinase ABL1 isoform X1 [K06619; EC 2.7.10.2]
Nrp1 (110554842): neuropilin-1 isoform X1 [K06724]
Slamf7 (110566404): SLAM family member 7 isoform X2 [K06733]
Jam2 (110565202): junctional adhesion molecule B [K06735]
Cdh2 (110559574): cadherin-2 [K06736]
Robo1 (110555690): roundabout, axon guidance receptor 1 [K06753]
Robo2 (110564318): roundabout, axon guidance receptor 2 [K06754]
Robo3 (110549443): roundabout, axon guidance receptor 3 [K06755]
Nrcam (110541526): neuronal cell adhesion molecule isoform X1 [K06756]
Nfasc (110548256): neurofascin isoform X5 [K06757]
Cntn1 (110563862): contactin-1 isoform X1 [K06759]
Cntn2 (110548262): contactin-2 isoform X1 [K06760]
Dcc (110562838): netrin receptor DCC isoform X1 [K06765]
Mpz (110554426): myelin protein P0 [K06770]
Mag (110551069): myelin-associated glycoprotein isoform X1 [K06771]
Ptprd (110556250): receptor-type tyrosine-protein phosphatase delta isoform X1 [K06777; EC 3.1.3.48]
Ptprs (110546246): receptor-type tyrosine-protein phosphatase S isoform X1 [K06778; EC 3.1.3.48]
Cadm3 (110565353): cell adhesion molecule 3 isoform X1 [K06780]
Cadm1 (110546471): cell adhesion molecule 1 isoform X1 [K06781]
Cadm4 (110539768): cell adhesion molecule 4 [K06783]
Robo4 (110549451): roundabout, axon guidance receptor 4 [K06784]
Jam3 (110564948): junctional adhesion molecule C [K06785]
Igsf5 (110559496): junctional adhesion molecule 4 [K06786]
Esam (110549442): endothelial cell-selective adhesion molecule isoform X1 [K06787]
Cxadr (110562626): coxsackievirus and adenovirus receptor isoform X1 [K06788]
Clmp (110552035): adipocyte-specific adhesion molecule [K06789]
Nrp2 (110560298): neuropilin-2 isoform X2 [K06819]
Plxna1 (110554293): plexin A [K06820]
Plxna4 (110554415): plexin A [K06820]
Plxna2 (110558921): plexin A [K06820]
Plxna3 (110562531): plexin A [K06820]
Slit1 (110556646): slit 1 [K06838]
Slit2 (110539991): slit 2 [K06839]
Ntn1 (110551716): netrin 1 [K06843]
Foxo1 (110549421): forkhead box protein O1 [K07201]
Ptpn11 (110546380): tyrosine-protein phosphatase non-receptor type 11 isoform X1 [K07293; EC 3.1.3.48]
Lcp2 (110545366): lymphocyte cytosolic protein 2 isoform X3 [K07361]
Nck1 (110555024): cytoplasmic protein NCK1 isoform X2 [K07365]
Tuba8 (110546048): tubulin alpha-8 chain [K07374]
110547396: tubulin alpha-1B chain [K07374]
110547423: tubulin alpha-1C chain [K07374]
110548597: tubulin alpha-3 chain [K07374]
Tubal3 (110560703): tubulin alpha chain-like 3 isoform X1 [K07374]
110566956: tubulin alpha-4A chain isoform X1 [K07374]
132654295: tubulin alpha-3 chain [K07374]
132655748: tubulin alpha-1A chain [K07374]
110540284: tubulin beta [K07375]
Tubb6 (110540436): tubulin beta-6 chain [K07375]
Tubb2a (110544926): tubulin beta-2A chain [K07375]
Tubb3 (110545240): tubulin beta-3 chain [K07375]
Tubb4a (110546263): tubulin beta-4A chain [K07375]
Tubb1 (110556819): tubulin beta-1 chain isoform X1 [K07375]
Tubb4b (110557020): tubulin beta-4B chain [K07375]
Tubb (110557133): tubulin beta chain [K07375]
Nlgn2 (110555125): neuroligin-2 isoform X1 [K07378]
Nlgn1 (110555371): neuroligin-1 isoform X1 [K07378]
Nlgn3 (110564655): neuroligin-3 isoform X1 [K07378]
Cntnap1 (110550894): contactin-associated protein 1 isoform X1 [K07379]
Cntnap2 (110547509): contactin-associated protein-like 2 [K07380]
Unc5a (110549758): netrin receptor unc-5 [K07521]
Unc5b (110558086): netrin receptor unc-5 [K07521]
Unc5c (110561308): netrin receptor unc-5 [K07521]
Unc5d (110563645): netrin receptor unc-5 [K07521]
Lrrc4c (110563442): leucine-rich repeat-containing protein 4C [K07523]
Srgap3 (110548319): SLIT-ROBO Rho GTPase-activating protein 3 isoform X1 [K07526]
Srgap2 (110550323): SLIT-ROBO Rho GTPase-activating protein 2 isoform X1 [K07526]
Srgap1 (110559645): SLIT-ROBO Rho GTPase-activating protein 1 isoform X1 [K07526]
Rap1b (110562151): ras-related protein Rap-1b [K07836]
Arf6 (110556916): ADP-ribosylation factor 6 [K07941]
Sh2d1b (110550632): SH2 domain-containing protein 1B [K07989]
Sh2d1a (110543128): SH2 domain-containing protein 1A [K07990]
Ezr (110547881): ezrin [K08007]
Rapgef2 (110564013): rap guanine nucleotide exchange factor 2 isoform X7 [K08018]
Ptprz1 (110560722): receptor-type tyrosine-protein phosphatase zeta isoform X1 [K08114; EC 3.1.3.48]
Trio (110550517): triple functional domain protein isoform X1 [K08810; EC 2.7.11.1]
Ank2 (110565978): ankyrin-2 [K09255]
Ank3 (110562450): ankyrin-3 [K09259]
Myh14 (110546789): myosin heavy chain 9/10/11/14 [K10352]
Myh9 (110548453): myosin heavy chain 9/10/11/14 [K10352]
Myh10 (110551729): myosin heavy chain 9/10/11/14 [K10352]
Myh11 (110561237): myosin heavy chain 9/10/11/14 [K10352]
Dynll1 (110545586): dynein light chain 1, cytoplasmic [K10418]
Dynll2 (110561634): dynein light chain 2, cytoplasmic [K10418]
Map2 (110563137): microtubule-associated protein 2 [K10430]
Myl6b (110559391): myosin light chain 6 [K12751]
Myl6 (110559392): myosin light chain 6 [K12751]
Myl9 (110556939): myosin regulatory light polypeptide 9 [K12755]
110539680: myosin regulatory light chain 12 [K12757]
110539681: myosin regulatory light chain 12 [K12757]
110550148: myosin regulatory light chain 12 [K12757]
Cd2ap (110556567): CD2-associated protein [K13738]
Dok1 (110541048): docking protein 1 [K14752]
Rims1 (110556936): regulating synaptic membrane exocytosis protein 1 isoform X1 [K15291]
Erc1 (110540478): ELKS/Rab6-interacting/CAST family member 1 isoform X1 [K16072]
Tigit (110557774): T-cell immunoreceptor with Ig and ITIM domains [K16350]
Lrfn4 (110556491): leucine-rich repeat and fibronectin type-III domain-containing protein 4 [K16357]
Lrfn5 (110564202): leucine-rich repeat and fibronectin type-III domain-containing protein 5 [K16358]
Lrrc4b (110546758): leucine-rich repeat-containing protein 4B [K16360]
Crtam (110552040): cytotoxic and regulatory T-cell molecule [K16361]
Gldn (110549482): gliomedin [K16364]
Iqgap1 (110566061): ras GTPase-activating-like protein IQGAP1 isoform X1 [K16848]
Actr2 (110540460): actin-related protein 2 isoform X1 [K17260]
Mbp (110562062): myelin basic protein isoform X1 [K17269]
Prkcq (110556894): protein kinase C theta type [K18052; EC 2.7.11.13]
Nphs2 (110563348): podocin isoform X1 [K18268]
Actr3 (110540136): actin-related protein 3 [K18584]
Actr3b (110548539): actin-related protein 3B isoform X1 [K18584]
Pmp22 (110557256): peripheral myelin protein 22 [K19289]
Prkcb (110559612): protein kinase C beta type isoform X1 [K19662; EC 2.7.11.13]
Prkcg (110556016): protein kinase C gamma type [K19663; EC 2.7.11.13]
Nck2 (110559035): cytoplasmic protein NCK2 [K19862]
Mtss2 (110546026): protein MTSS 2 isoform X2 [K20128]
Mtss1 (110552422): protein MTSS 1 isoform X8 [K20128]
Dok2 (110551660): docking protein 2 isoform X1 [K20234]
Grip2 (110549255): glutamate receptor-interacting protein 2 isoform X2 [K20251]
Grip1 (110552373): glutamate receptor-interacting protein 1 isoform X1 [K20251]
Caskin2 (110547854): caskin-2 isoform X1 [K21952]
Caskin1 (110553014): caskin-1 isoform X1 [K21952]
Wasl (110549541): actin nucleation-promoting factor WASL isoform X1 [K23612]
Sptbn2 (110556495): spectrin beta chain, non-erythrocytic 2 isoform X1 [K23932]
Epb41l3 (110549266): band 4.1-like protein 3 isoform X1 [K23961]
Epb41l2 (110553651): band 4.1-like protein 2 isoform X14 [K23961]
Epb41l1 (110556942): band 4.1-like protein 1 isoform X6 [K23961]
Mpp3 (110551900): MAGUK p55 subfamily member 3 [K24049]
Nphs1 (110550893): nephrin isoform X1 [K24496]
110553638: myelin P2 protein [K24977]
Slitrk1 (110564742): SLIT and NTRK-like protein 1 [K25832]
Slitrk2 (110542145): SLIT and NTRK-like protein 2 [K25833]
Slitrk3 (110540762): SLIT and NTRK-like protein 3 [K25834]
Slitrk4 (110542635): SLIT and NTRK-like protein 4 [K25835]
Slitrk5 (110566800): SLIT and NTRK-like protein 5 isoform X1 [K25836]
Slitrk6 (110542844): SLIT and NTRK-like protein 6 [K25837]
Kirrel2 (110551686): Kirrel/Neph family protein [K25874]
Kirrel3 (110555282): Kirrel/Neph family protein [K25874]
Kirrel1 (110559545): Kirrel/Neph family protein [K25874]
Ppfia4 (110546747): liprin-alpha-4 [K26226]
Ppfia1 (110546858): liprin-alpha-1 isoform X9 [K26226]
Ppfia3 (110560644): liprin-alpha-3 isoform X1 [K26226]
Ppfia2 (110565235): liprin-alpha-2 isoform X1 [K26226]
Jaml (110549090): junctional adhesion molecule-like [K28137]
Pals2 (110545172): protein PALS2 isoform X2 [K28619]
Lrrtm4 (110557967): leucine-rich repeat transmembrane neuronal protein 4 isoform X1 [K28622]
